UDP-alpha-D-glucuronate biosynthesis in Neobacillus notoginsengisoli

Class: Nucleotide-sugar biosynthesis. Proteins placed by automatic annotation (unreviewed entries).

Sub-pathway: UDP-alpha-D-glucuronate from UDP-alpha-D-glucose
Step 1 of 1: UDP-glucose 6-dehydrogenase (EC 1.1.1.22). Genes: D1B31_02660 (A0A417Z088)
  UDP-alpha-D-glucose + 2 NAD(+) + H2O = UDP-alpha-D-glucuronate + 2 NADH + 3 H(+) [RHEA:23596]
